A KEGG organism pathway
Organism: Alkalihalobacillus phoenicis (Prokaryotes > Bacteria > Bacilli > Alkalihalobacillus)
Genes are placed on KEGG's reference pathway by orthology. The organism may not use every step.
Only part of this genome's gene assignments is listed here.

Reactions
- Pyruvate => (S)-2-Acetolactate. (S)-2-Acetolactate + CO2 <=> 2 Pyruvate (R00226, EC 2.2.1.6). Catalysed by acetolactate synthase I/II/III large subunit: ilvB (AA0017_02730); acetolactate synthase I/III small subunit: ilvN (AA0017_02735).
- 2-Oxobutanoate => (S)-2-Aceto-2-hydroxybutanoate. Pyruvate + 2-Oxobutanoate <=> (S)-2-Aceto-2-hydroxybutanoate + CO2 (R08648, EC 2.2.1.6). Catalysed by acetolactate synthase I/II/III large subunit: ilvB; acetolactate synthase I/III small subunit: ilvN.
- L-Threonine => 2-Oxobutanoate. L-Threonine <=> 2-Oxobutanoate + Ammonia (R00996, EC 4.3.1.19). Catalysed by threonine dehydratase: ilvA (AA0017_07635).

Name of this pathway: Valine, leucine and isoleucine biosynthesis - Alkalihalobacillus phoenicis
KEGG pathway aphe00290
Class: Metabolism > Amino acid metabolism

Modules complete in this genome
- Isoleucine biosynthesis, threonine => 2-oxobutanoate => isoleucine (M00570)
